Pathway: Selenocompound metabolism - Carex rostrata (bottle sedge)
KEGG pathway crot00450
Organism: Carex rostrata (bottle sedge) (Eukaryotes > Plants > Monocots > Sedge family)
Projected from a reference pathway through KEGG orthologs, so not all of it need apply to this organism.
Only part of this genome's gene assignments is listed here.
Class: Metabolism > Metabolism of other amino acids

## Reactions
- L-Selenocystathionine => Selenohomocysteine. L-Selenocystathionine + H2O <=> Selenohomocysteine + Ammonia + Pyruvate (R04941, EC 4.4.1.13). Catalysed by cysteine-S-conjugate beta-lyase: CBL (144575773).
